Phytohormone action > abscisic acid > biosynthesis > xanthoxin oxidase molybdopterin sulfurase (ABA3)
Eucalyptus grandis, MapMan bin assignment (PLAZA 5.0)

Identifier: 11.1.1.6
Parent bin: Phytohormone action > abscisic acid > biosynthesis

Genes assigned to this bin (1):
- LOC104448676 (molybdenum cofactor sulfurase)
